A KEGG organism pathway
Organism: Mitsuaria sp. 7 (Prokaryotes > Bacteria > Betaproteobacteria > Roseateles)
Derived from the reference map by orthology, which does not show that the pathway is active here.

## Interactions and regulation (reference wiring, genes placed by orthology)
- Sulfate/Thiosulfate is linked to the complex of ABE85_22935 [cysA] + cysW + ABE85_22945 [cysU] + ABE85_22950 [cysP] (relation type not given).
- Orthophosphate is linked to the complex of ABE85_04390 [pstB] + ABE85_04385 [pstA] + pstC + ABE85_04375 [pstS]/ABE85_19985 [pstS] (relation type not given).
- Nitrate/Nitrite/Cyanate is linked to the complex of ABE85_11715 [nrtC] + ABE85_11710 [nrtB] + ABE85_11705 [nrtA] (relation type not given).
- Orthophosphoric monoester is linked to the complex of ABE85_00695 [phnC] + ABE85_00700 [phnE] + ABE85_00690 [phnD] (relation type not given).
- Taurine is linked to the complex of tauB + ABE85_12595 [tauC] + ABE85_12605 [tauA] (relation type not given).
- Alkanesulfonate is linked to the complex of ABE85_03910 [ssuB]/ABE85_03955 [ssuB]/ABE85_22980 [ssuB] + ABE85_03905 [ssuC]/ABE85_03950 [ssuC]/ABE85_22985 [ssuC] + ABE85_03900 [ssuA] group (ABE85_03900 [ssuA], ABE85_03940 [ssuA], ABE85_05005 [ssuA], ABE85_10175 [ssuA], ABE85_22975 [ssuA]) (relation type not given).
- L-Glutamate/L-Aspartate is linked to the complex of ABE85_16705 [gltL] + ABE85_16715 [gltJ] + ABE85_16710 [gltK] + ABE85_10275 [gltI]/ABE85_10820 [gltI]/ABE85_16720 [gltI] (relation type not given).
- Sodium cation is linked to the complex of ABE85_22695 [natA] + ABE85_22700 [natB] (relation type not given).
- Fe3+ is linked to the complex of ABE85_02500 [afuC] + ABE85_02505 [afuB] + ABE85_02495 [afuA] (relation type not given).
- Molybdate is linked to the complex of ABE85_21960 [modC] + ABE85_21965 [modB] + ABE85_07970 [modA]/ABE85_21970 [modA] (relation type not given).
- L-Cystine is linked to ABE85_25600 [tcyB] (relation type not given).
- Lipoprotein is linked to the complex of ABE85_26625 [lolD] + ABE85_26620 [lolC_E_F] (relation type not given).
- L-Arginine/L-Ornithine is linked to the complex of ABE85_12040 [aotP] + ABE85_12025 [aotQ] + ABE85_12030 [aotM] + ABE85_12020 [aotJ] (relation type not given).
- Lipopolysaccharide is linked to the complex of ABE85_24105 [lptB] + ABE85_11040 [lptG] (relation type not given).
- Maltose/Maltodextrin is linked to the complex of ABE85_12775 [malK]/ABE85_16765 [malK]/ABE85_03835 [msmX] + malG + malF + malE (relation type not given).
- Betaine/Choline/L-Proline is linked to ABE85_20080 [opuC] (relation type not given).
- Galactose oligosaccharide/Cyclomaltodextrin/Maltodextrin is linked to ABE85_12775 [malK]/ABE85_16765 [malK]/ABE85_03835 [msmX] (relation type not given).
- L-Valine/L-Leucine/L-Isoleucine is linked to the complex of ABE85_02425 [livF] group (ABE85_02425 [livF], ABE85_03515 [livF], ABE85_07650 [livF], ABE85_14675 [livF], ABE85_16280 [livF], ABE85_18205 [livF], ABE85_20090 [livF], ABE85_22565 [livF], ABE85_25035 [livF]) + ABE85_20095 [livG] group (ABE85_20095 [livG], ABE85_25030 [livG], ABE85_02420 [livG], ABE85_03510 [livG], ABE85_07655 [livG], ABE85_14680 [livG], ABE85_16300 [livG], ABE85_18210 [livG], ABE85_22560 [livG]) + ABE85_02415 [livM] group (ABE85_02415 [livM], ABE85_03505 [livM], ABE85_07660 [livM], ABE85_14685 [livM], ABE85_16290 [livM], ABE85_18195 [livM], ABE85_22580 [livM]) + ABE85_02410 [livH] group (ABE85_02410 [livH], ABE85_03500 [livH], ABE85_07665 [livH], ABE85_14690 [livH], ABE85_16295 [livH], ABE85_18200 [livH], ABE85_20100 [livH], ABE85_22575 [livH], ABE85_25025 [livH]) + ABE85_00810 [livK] group (ABE85_00810 [livK], ABE85_02405 [livK], ABE85_10110 [livK], ABE85_11020 [livK], ABE85_14020 [livK], ABE85_14695 [livK], ABE85_16285 [livK], ABE85_18220 [livK], ABE85_22570 [livK], ABE85_24290 [livK], ABE85_25020 [livK]) (relation type not given).
- Melibiose/Raffinose/Isomaltotriose is linked to ABE85_03835 [msmX] (relation type not given).
- Mannitol/D-Sorbitol is linked to the complex of ABE85_12775 [malK]/ABE85_16765 [malK]/ABE85_03835 [msmX] + ABE85_16760 [smoG] + ABE85_16755 [smoF] + ABE85_16750 [smoE] (relation type not given).
- D-Methionine is linked to the complex of ABE85_03880 [metN]/ABE85_25140 [metN] + ABE85_03885 [metI]/ABE85_25135 [metI] + ABE85_03890 [metQ]/ABE85_09260 [metQ]/ABE85_25130 [metQ] (relation type not given).
- Urea is linked to the complex of ABE85_26085 [urtE] + ABE85_26090 [urtD] + ABE85_26095 [urtC] + ABE85_26100 [urtB] + ABE85_26105 [urtA] (relation type not given).
- Sucrose/Maltose/alpha,alpha-Trehalose is linked to ABE85_03835 [msmX] (relation type not given).
- Pectate/D-Galacturonate is linked to the complex of ABE85_15730 [togN] + ABE85_15735 [togM] (relation type not given).
- Dipeptide/Heme/5-Aminolevulinate is linked to the complex of ABE85_21725 [dppF] + dppD + ABE85_21715 [dppC] + ABE85_21710 [dppB] + ABE85_21730 [dppA] (relation type not given).
- alpha,alpha-Trehalose/Maltose is linked to ABE85_12775 [malK]/ABE85_16765 [malK] (relation type not given).
- Cellobiose is linked to the complex of ABE85_03835 [msmX] + ABE85_25320 [cebG] + ABE85_25315 [cebF] + ABE85_25310 [cebE] (relation type not given).
- alpha-1,5-L-Arabinobiose/alpha-1,5-L-Arabinotriose/alpha-1,5-L-Arabinotetraose is linked to ABE85_03835 [msmX] (relation type not given).
- Chitobiose is linked to ABE85_03835 [msmX] (relation type not given).
- Phospholipid is linked to the complex of ABE85_14290 [mlaF] + ABE85_14295 [mlaE] + ABE85_14285 [mlaD] (relation type not given).
- D-Glucose/D-Mannose is linked to the complex of ABE85_03835 [msmX] + ABE85_03840 [gtsC] + ABE85_03845 [gtsB] + ABE85_03850 [gtsA]/ABE85_04070 [gtsA]/ABE85_06955 [gtsA] (relation type not given).
- Adenosine/Inosine/Uridine is linked to the complex of ABE85_03585 [bmpA] + ABE85_03600 [nupC] + ABE85_03590 [nupA] + ABE85_03595 [nupB] (relation type not given).
- L-Arabinose is linked to the complex of araG + araH + ABE85_09450 [araF] (relation type not given).
- D-Galactofuranose is linked to the complex of ABE85_17895 [ytfQ] + ABE85_17890 [ytfR] + ABE85_17880 [ytfT]/ABE85_17885 [ytfT] (relation type not given).
- sn-Glycerol 3-phosphate is linked to the complex of ugpC + ABE85_17040 [ugpE] + ABE85_17035 [ugpA] + ABE85_17030 [ugpB] (relation type not given).
- Glycerol is linked to the complex of ABE85_21545 [glpS] + ABE85_21530 [glpQ] + ABE85_21535 [glpP] + ABE85_21520 [glpV] + ABE85_21540 [glpT] (relation type not given).

## Genes
- ABE85_22950: thiosulfate transporter subunit [K02048]
- ABE85_22910: hypothetical protein [K23163]
- ABE85_22945: sulfate transporter [K02046]
- cysW (ABE85_22940): sulfate/thiosulfate transporter permease subunit [K02047]
- ABE85_22935: sulfate ABC transporter [K02045; EC 7.3.2.3]
- ABE85_11705: nitrate ABC transporter substrate-binding protein [K15576]
- ABE85_11710: nitrate ABC transporter permease [K15577]
- ABE85_11715: nitrate ABC transporter ATPase [K15578; EC 7.3.2.4]
- ABE85_12605: ABC transporter substrate-binding protein [K15551]
- ABE85_12595: taurine transporter subunit [K15552]
- tauB (ABE85_12600): taurine transporter ATP-binding subunit [K10831; EC 7.6.2.7]
- ABE85_03900: ABC transporter substrate-binding protein [K15553]
- ABE85_03940: ABC transporter substrate-binding protein [K15553]
- ABE85_05005: sulfonate ABC transporter substrate-binding protein [K15553]
- ABE85_10175: sulfonate ABC transporter substrate-binding protein [K15553]
- ABE85_22975: nitrate ABC transporter substrate-binding protein [K15553]
- ABE85_03905: ABC transporter permease [K15554]
- ABE85_03950: ABC transporter permease [K15554]
- ABE85_22985: ABC transporter permease [K15554]
- ABE85_03910: sulfonate ABC transporter ATP-binding protein [K15555; EC 7.6.2.14]
- ABE85_03955: hypothetical protein [K15555; EC 7.6.2.14]
- ABE85_22980: sulfonate ABC transporter ATP-binding protein [K15555; EC 7.6.2.14]
- ABE85_07970: hypothetical protein [K02020]
- ABE85_21970: molybdate ABC transporter substrate-binding protein [K02020]
- ABE85_21965: ABC transporter permease [K02018]
- ABE85_21960: molybdenum ABC transporter ATPase [K02017; EC 7.3.2.5]
- ABE85_02495: phosphonate ABC transporter substrate-binding protein [K02012]
- ABE85_02505: phosphonate ABC transporter permease [K02011]
- ABE85_02500: sulfate ABC transporter ATP-binding protein [K02010; EC 7.2.2.7]
- ABE85_20080: hypothetical protein [K05845]
- malE (ABE85_12780): sugar ABC transporter substrate-binding protein [K10108]
- malF (ABE85_12785): maltose transporter membrane protein [K10109]
- malG (ABE85_12790): maltose transporter permease [K10110]
- ABE85_12775: ABC transporter [K10111; EC 7.5.2.-]
- ABE85_16765: ABC transporter ATP-binding protein [K10111; EC 7.5.2.-]
- ABE85_03835: sugar ABC transporter ATPase [K10112; EC 7.5.2.-]
- ABE85_16750: sugar ABC transporter substrate-binding protein [K10227]
- ABE85_16755: sugar ABC transporter permease [K10228]
- ABE85_16760: mannitol ABC transporter permease [K10229]
- ABE85_15735: sugar ABC transporter permease [K10193]
- ABE85_15730: sugar ABC transporter permease [K10194]
- ABE85_25310: sugar ABC transporter substrate-binding protein [K10240]
- ABE85_25315: cytochrome C biogenesis protein [K10241]
- ABE85_25320: sugar ABC transporter permease [K10242]
- ABE85_14285: hypothetical protein [K02067]
- ABE85_14295: ABC transporter permease [K02066]
- ABE85_14290: iron ABC transporter ATP-binding protein [K02065]
- ABE85_03585: membrane protein [K07335]
- ABE85_03595: sugar ABC transporter permease [K23535]
- ABE85_03600: sugar ABC transporter permease [K23536]
- ABE85_03590: heme ABC transporter ATP-binding protein [K23537]
- ABE85_03850: sugar ABC transporter substrate-binding protein [K17315]
- ABE85_04070: hypothetical protein [K17315]
- ABE85_06955: sugar ABC transporter substrate-binding protein [K17315]
- ABE85_03845: ABC transporter permease [K17316]
- ABE85_03840: sugar ABC transporter permease [K17317]
- ABE85_09450: sugar ABC transporter substrate-binding protein [K10537]
- araH (ABE85_09460): L-arabinose transporter permease [K10538]
- araG (ABE85_09455): L-arabinose transporter ATP-binding protein [K10539; EC 7.5.2.12]
- ABE85_17895: LacI family transcriptional regulator [K23508]
- ABE85_17880: ABC transporter permease [K23509]
- ABE85_17885: sugar ABC transporter permease [K23509]
- ABE85_17890: sugar ABC transporter ATP-binding protein [K10820; EC 7.5.2.9]
- ABE85_21520: ABC transporter substrate-binding protein [K17321]
- ABE85_21535: ABC transporter permease [K17322]
- ABE85_21530: sugar ABC transporter permease [K17323]
- ABE85_21545: ABC transporter [K17324]
- ABE85_21540: ABC transporter ATP-binding protein [K17325]
- ABE85_17030: glycerol-3-phosphate ABC transporter substrate-binding protein [K05813]
- ABE85_17035: glycerol-3-phosphate transporter permease [K05814]
- ABE85_17040: glycerol-3-phosphate transporter membrane protein [K05815]
- ugpC (ABE85_17045): glycerol-3-phosphate transporter ATP-binding subunit [K05816; EC 7.6.2.10]
- ABE85_04375: phosphate ABC transporter substrate-binding protein [K02040]
- ABE85_19985: hypothetical protein [K02040]
- pstC (ABE85_04380): phosphate transporter permease subunit PstC [K02037]
- ABE85_04385: hypothetical protein [K02038]
- ABE85_04390: phosphate ABC transporter ATP-binding protein [K02036; EC 7.3.2.1]
- ABE85_00690: phosphonate ABC transporter substrate-binding protein [K02044]
- ABE85_00700: hypothetical protein [K02042]
- ABE85_00695: hypothetical protein [K02041; EC 7.3.2.2]
- ABE85_10275: hypothetical protein [K10001]
- ABE85_10820: ABC transporter substrate-binding protein [K10001]
- ABE85_16720: ABC transporter substrate-binding protein [K10001]
- ABE85_16710: amino acid ABC transporter permease [K10002]
- ABE85_16715: glutamate ABC transporter permease [K10003]
- ABE85_16705: amino acid ABC transporter ATP-binding protein [K10004; EC 7.4.2.1]
- ABE85_25600: ABC transporter permease [K10009]
- ABE85_12020: hypothetical protein [K10022]
- ABE85_12030: amino acid ABC transporter permease [K10023]
- ABE85_12025: hypothetical protein [K10024]
- ABE85_12040: amino acid transporter [K10025; EC 7.4.2.1]
- ABE85_00810: branched-chain amino acid ABC transporter substrate-binding protein [K01999]
- ABE85_02405: ABC transporter substrate-binding protein [K01999]
- ABE85_10110: ABC transporter permease [K01999]
- ABE85_11020: branched-chain amino acid ABC transporter substrate-binding protein [K01999]
- ABE85_14020: ABC transporter substrate-binding protein [K01999]
- ABE85_14695: branched-chain amino acid ABC transporter substrate-binding protein [K01999]
- ABE85_16285: ABC transporter permease [K01999]
- ABE85_18220: ABC transporter permease [K01999]
- ABE85_22570: ABC transporter permease [K01999]
- ABE85_24290: branched-chain amino acid ABC transporter substrate-binding protein [K01999]
- ABE85_25020: amino acid ABC transporter substrate-binding protein [K01999]
- ABE85_02410: ABC transporter permease [K01997]
- ABE85_03500: ABC transporter permease [K01997]
- ABE85_07665: ABC transporter permease [K01997]
- ABE85_14690: ABC transporter permease [K01997]
- ABE85_16295: ABC transporter permease [K01997]
- ABE85_18200: ABC transporter permease [K01997]
- ABE85_20100: ABC transporter permease [K01997]
- ABE85_22575: ABC transporter permease [K01997]
- ABE85_25025: ABC transporter permease [K01997]
- ABE85_02415: branched-chain amino acid ABC transporter permease [K01998]
- ABE85_03505: ABC transporter ATP-binding protein [K01998]
- ABE85_07660: ABC transporter permease [K01998]
- ABE85_14685: ABC transporter permease [K01998]
- ABE85_16290: ABC transporter permease [K01998]
- ABE85_18195: ABC transporter permease [K01998]
- ABE85_20095: hypothetical protein [K01995]
- ABE85_22580: ABC transporter permease [K01998]
- ABE85_25030: ABC transporter [K01995]
- ABE85_02420: branched-chain amino acid ABC transporter substrate-binding protein [K01995]
- ABE85_03510: ABC transporter [K01995]
- ABE85_07655: branched-chain amino acid ABC transporter substrate-binding protein [K01995]
- ABE85_14680: branched-chain amino acid ABC transporter substrate-binding protein [K01995]
- ABE85_16300: ABC transporter [K01995]
- ABE85_18210: branched-chain amino acid ABC transporter substrate-binding protein [K01995]
- ABE85_22560: amino acid ABC transporter ATP-binding protein [K01995]
- ABE85_02425: ABC transporter ATP-binding protein [K01996]
- ABE85_03515: ABC transporter ATP-binding protein [K01996]
- ABE85_07650: mannosyltransferase [K01996]
- ABE85_14675: mannosyltransferase [K01996]
- ABE85_16280: branched-chain amino acid ABC transporter ATP-binding protein [K01996]
- ABE85_18205: ABC transporter ATP-binding protein [K01996]
- ABE85_20090: metal-dependent hydrolase [K01996]
- ABE85_22565: histidinol dehydrogenase [K01996]
- ABE85_25035: ABC transporter ATP-binding protein [K01996]
- ABE85_03890: methionine ABC transporter ATPase [K02073]
- ABE85_09260: dioxygenase [K02073]
- ABE85_25130: methionine ABC transporter substrate-binding protein [K02073]
- ABE85_03885: methionine ABC transporter ATP-binding protein [K02072]
- ABE85_25135: metal ABC transporter permease [K02072]
- ABE85_03880: ABC transporter ATP-binding protein [K02071]
- ABE85_25140: methionine ABC transporter ATP-binding protein [K02071]
- ABE85_26105: branched-chain amino acid ABC transporter substrate-binding protein [K11959]
- ABE85_26100: urea ABC transporter permease [K11960]
- ABE85_26095: amino acid ABC transporter permease [K11961]
- ABE85_26090: urea ABC transporter ATP-binding protein [K11962]
- ABE85_26085: urea ABC transporter ATP-binding protein [K11963]
- ABE85_21730: bicyclomycin resistance protein [K12368]
- ABE85_21710: peptide ABC transporter permease [K12369]
- ABE85_21715: peptide transporter [K12370]
- dppD (ABE85_21720): peptide ABC transporter ATP-binding protein [K12371]
- ABE85_21725: peptide ABC transporter ATP-binding protein [K12372]
- ABE85_22700: sodium ABC transporter permease [K09696]
- ABE85_22695: ABC transporter ATP-binding protein [K09697; EC 7.2.2.4]
- ABE85_26620: cell division protein FtsX [K09808]
- ABE85_26625: lipoprotein ABC transporter ATP-binding protein [K09810; EC 7.6.2.-]
- ABE85_11040: permease [K11720]
- ABE85_24105: ABC transporter [K06861; EC 7.5.2.5]
- ABE85_11955: lipid ABC transporter permease [K11085; EC 7.5.2.6]
- ABE85_16530: ABC transporter ATP-binding protein [K18889]
- ABE85_16535: ABC transporter ATP-binding protein [K18890]
- ABE85_02525: peptidase C39 [K11004]
- ABE85_22225: peptidase C39 [K11004]
- ABE85_06765: hypothetical protein [K13409]
- ABE85_22725: ABC transporter [K13409]
- ABE85_16730: metal ABC transporter permease [K24821]
- ABE85_12490: hypothetical protein [K12541]

Name of this pathway: ABC transporters - Mitsuaria sp. 7
KEGG pathway miu02010
Class: Environmental Information Processing > Membrane transport
